AMP biosynthesis via de novo pathway in Dasyornis broadbenti

Class: Purine metabolism. Proteins placed by automatic annotation (unreviewed entries).

Sub-pathway: AMP from IMP
Step 1 of 2: adenylosuccinate synthase (EC 6.3.4.4). Genes: Adssl1a (DASBRO_R08754, A0A7K6HST6), Adss (DASBRO_R12816, A0A7K6IBK7)
  IMP + L-aspartate + GTP = N(6)-(1,2-dicarboxyethyl)-AMP + GDP + phosphate + 2 H(+) [RHEA:15753]
Step 2 of 2: adenylosuccinate lyase (EC 4.3.2.2). Genes: Adsl (DASBRO_R11833, A0A7K6HMI3)
  (2S)-2-[5-amino-1-(5-phospho-beta-D-ribosyl)imidazole-4-carboxamido]succinate = 5-amino-1-(5-phospho-beta-D-ribosyl)imidazole-4-carboxamide + fumarate [RHEA:23920]
  N(6)-(1,2-dicarboxyethyl)-AMP = fumarate + AMP [RHEA:16853]
